Carbon fixation pathways in prokaryotes in Ralstonia solanacearum PSI07
Subsystem of Path2Models BMID000000141629, a genome-scale metabolic model of Ralstonia solanacearum PSI07. It holds 32 reactions and 86 genes.
The model assigns no subsystems; reactions are grouped by the KEGG pathway of their KEGG reaction, so a group may be only a fragment of its pathway. Arrows are two-way because the pipeline did not curate directions.

1. Succinate:CoA ligase (ADP-forming) (MNXR4958_i), EC 6.2.1.4, 6.2.1.5
   ADP + phosphate + succinyl-CoA(5-) ⇌ CoA + succinate(2-) + ATP  (intracellular)
   Genes: RPSI07_2801 or RPSI07_2802
   KEGG R00405

2. Succinate:(acceptor) oxidoreductase (MNXR55430_i), EC 1.3.5.1, 1.3.99.1
   H(+) + succinate(2-) + FAD ⇌ H(+) + FADH2 + fumarate(2-)  (intracellular)
   Genes: RPSI07_1433 or RPSI07_1434 or RPSI07_1435 or RPSI07_1436
   KEGG R00408

3. (S)-malate hydro-lyase (fumarate-forming) (MNXR2338_i), EC 4.2.1.2
   H2O + fumarate(2-) ⇌ (S)-malate  (intracellular)
   Genes: RPSI07_1475 or RPSI07_mp1318 or MetaCyc_GJJ9_1488_MONOMER or MetaCyc_GJJ9_4710_MONOMER
   KEGG R01082

4. (S)-malate:NAD+ oxidoreductase (MNXR3464_i), EC 1.1.1.299, 1.1.1.37, 1.1.1.38
   H(+) + NADH(2-) + oxaloacetate ⇌ NAD(+) + (S)-malate  (intracellular)
   Genes: RPSI07_1431 or MetaCyc_GJJ9_1444_MONOMER
   KEGG R00342

5. succinyl-CoA:malate CoA-transferase (MNXR14596_i), EC 2.8.3.-
   succinyl-CoA(5-) + (S)-malate ⇌ (S)-malyl-CoA + succinate(2-)  (intracellular)
   Genes: RPSI07_2801 or RPSI07_2802
   KEGG R00406

6. (3S)-3-carboxy-3-hydroxypropanoyl-CoA glyoxylate-lyase (acetyl-CoA-forming) (MNXR7109_i), EC 4.1.3.24
   acetyl-CoA(4-) + glyoxylate ⇌ (S)-malyl-CoA  (intracellular)
   Genes: MetaCyc_GJJ9_1443_MONOMER
   KEGG R00473

7. (S)-3-Hydroxybutanoyl-CoA:NAD+ oxidoreductase (MNXR2899_i), EC 1.1.1.157, 1.1.1.211, 1.1.1.35
   H(+) + NADH(2-) + acetoacetyl-CoA(4-) ⇌ (S)-3-hydroxybutanoyl-CoA(4-) + NAD(+)  (intracellular)
   Genes: RPSI07_1802 or RPSI07_2894 or RPSI07_1415 or RPSI07_3167
   KEGG R01975

8. (S)-3-Hydroxybutanoyl-CoA hydro-lyase (MNXR1863_i), EC 4.2.1.-, 4.2.1.116, 4.2.1.17, 4.2.1.55
   H2O + crotonoyl-CoA(4-) ⇌ (S)-3-hydroxybutanoyl-CoA(4-)  (intracellular)
   Genes: RPSI07_0632 or RPSI07_3106 or RPSI07_mp0572 or MetaCyc_GJJ9_3933_MONOMER
   KEGG R03026

9. 5-methyltetrahydrofolate:NAD+ oxidoreductase (MNXR3644_i), EC 1.5.1.20
   H(+) + NADH(2-) + (6R)-5,10-methylenetetrahydrofolate ⇌ 5-methyltetrahydrofolate(2-) + NAD(+)  (intracellular)
   Genes: RPSI07_3285 or MetaCyc_GJJ9_3323_MONOMER
   KEGG R07168

10. isocitrate hydro-lyase (cis-aconitate-forming) (MNXR30609_i), EC 4.2.1.3
   H2O + cis-aconitate(3-) ⇌ isocitrate(3-)  (intracellular)
   Genes: RPSI07_1425 or RPSI07_mp0085 or RPSI07_mp0134
   KEGG R01900

11. Isocitrate:NADP+ oxidoreductase (decarboxylating) (MNXR31729_i), EC 1.1.1.42
   CO(2) + 2-oxoglutarate + NADPH ⇌ NADP(+) + isocitrate(3-)  (intracellular)
   Genes: RPSI07_0976
   KEGG R00267

12. 3-hydroxypropionate:NADP+ oxidoreductase (MNXR8993_i), EC 1.1.1.-, 1.1.1.298
   H(+) + 3-oxopropanoate + NADPH ⇌ NADP(+) + 3-hydroxypropanoate  (intracellular)
   Genes: RPSI07_2608 or RPSI07_2390 or RPSI07_mp0546 or MetaCyc_GJJ9_2654_MONOMER
   KEGG R09289

13. 3-oxopropanoate:NADP+ oxidoreductase (CoA-malonylating) (MNXR8994_i), EC 1.2.1.-, 1.2.1.18, 1.2.1.75
   H(+) + malonyl-CoA(5-) + NADPH ⇌ CoA + 3-oxopropanoate + NADP(+)  (intracellular)
   Genes: RPSI07_mp0527 or RPSI07_mp1088
   KEGG R00740

14. 5,10-methylenetetrahydrofolate:NADP+ oxidoreductase (MNXR3642_i), EC 1.5.1.5
   (6R)-5,10-methylenetetrahydrofolate + NADP(+) ⇌ (6R)-5,10-methenyltetrahydrofolate + NADPH  (intracellular)
   Genes: RPSI07_1686 or MetaCyc_GJJ9_1703_MONOMER
   KEGG R01220

15. 5,10-Methenyltetrahydrofolate 5-hydrolase (decyclizing) (MNXR3641_i), EC 3.5.4.9, 6.3.4.3
   H2O + (6R)-5,10-methenyltetrahydrofolate ⇌ H(+) + 10-formyltetrahydrofolate(2-)  (intracellular)
   Genes: RPSI07_1686 or MetaCyc_GJJ9_1703_MONOMER
   KEGG R01655

16. Formate:tetrahydrofolate ligase (ADP-forming) (MNXR2319_i), EC 3.5.4.9, 6.3.4.3
   ATP + formate + (6S)-5,6,7,8-tetrahydrofolate ⇌ 10-formyltetrahydrofolate(2-) + ADP + phosphate  (intracellular)
   Genes: RPSI07_1020 or RPSI07_2860
   KEGG R00943

17. formate:NADP+ oxidoreductase (MNXR6148_i), EC 1.2.1.2, 1.2.1.43
   formate + NADP(+) ⇌ CO(2) + NADPH  (intracellular)
   Genes: RPSI07_1095 or RPSI07_1096 or RPSI07_1098 or MetaCyc_GJJ9_4476_MONOMER
   KEGG R00134

18. phosphate:oxaloacetate carboxy-lyase (adding phosphate;phosphoenolpyruvate-forming) (MNXR4381_i), EC 4.1.1.31
   H(+) + oxaloacetate + phosphate ⇌ CO(2) + H2O + phosphoenolpyruvate  (intracellular)
   Genes: RPSI07_1114 or RPSI07_3363
   KEGG R00345

19. carbon-monoxide,water:ferredoxin oxidoreductase (MNXR8397_i), EC 1.2.7.4
   CO(2) + reduced ferredoxin ⇌ oxidized ferredoxin + H2O + carbon monoxide(1+)  (intracellular)
   Genes: RPSI07_1900 or RPSI07_1902
   KEGG R07157

20. pyruvate:ferredoxin 2-oxidoreductase (CoA-acetylating) (MNXR56605_i), EC 1.2.7.-, 1.2.7.1
   H(+) + CO(2) + reduced ferredoxin + acetyl-CoA(4-) ⇌ CoA + oxidized ferredoxin + pyruvate  (intracellular)
   Genes: RPSI07_1690 or RPSI07_1691 or RPSI07_1693 or RPSI07_1837 or RPSI07_1838 or RPSI07_1839 or RPSI07_2094
   KEGG R01196

21. 2-oxoglutarate:ferredoxin oxidoreductase (decarboxylating) (MNXR3972_i), EC 1.2.7.3
   2 H(+) + CO(2) + 2 reduced ferredoxin + succinyl-CoA(5-) ⇌ CoA + 2 oxidized ferredoxin + 2-oxoglutarate  (intracellular)
   Genes: RPSI07_1693 or RPSI07_2094 or RPSI07_2095 or RPSI07_2096
   KEGG R01197

22. ATP:pyruvate,water phosphotransferase (MNXR4414_i), EC 2.7.9.2
   H2O + pyruvate + ATP ⇌ 2 H(+) + AMP + phosphoenolpyruvate + phosphate  (intracellular)
   Genes: RPSI07_1940 or RPSI07_2781 or RPSI07_mp1425 or MetaCyc_GJJ9_1965_MONOMER
   KEGG R00199

23. Pyruvate:carbon-dioxide ligase (ADP-forming) (MNXR4112_i), EC 6.4.1.1
   pyruvate + ATP + bicarbonate ⇌ H(+) + oxaloacetate + ADP + phosphate  (intracellular)
   Genes: MetaCyc_GJJ9_729_MONOMER
   KEGG R00344

24. acetyl-CoA:oxaloacetate C-acetyltransferase [(pro-S)-carboxymethyl-forming, ADP-phosphorylating] (MNXR389_i), EC 2.3.3.8, 4.1.3.6
   CoA + citrate + ATP ⇌ acetyl-CoA(4-) + oxaloacetate + ADP + phosphate  (intracellular)
   Genes: RPSI07_1438 or RPSI07_1430
   KEGG R00352

25. Acetate:CoA ligase (AMP-forming) (MNXR453_i), EC 6.2.1.1
   diphosphate(3-) + AMP + acetyl-CoA(4-) ⇌ CoA + acetate + ATP  (intracellular)
   Genes: RPSI07_1478 or RPSI07_mp0528 or RPSI07_mp1301 or MetaCyc_GJJ9_1491_MONOMER or MetaCyc_GJJ9_3936_MONOMER
   KEGG R00235

26. ATP:acetate phosphotransferase (MNXR390_i), EC 2.7.2.1, 2.7.2.15
   acetyl phosphate(2-) + ADP ⇌ acetate + ATP  (intracellular)
   Genes: RPSI07_mp1366 or MetaCyc_GJJ9_4758_MONOMER
   KEGG R00315

27. Acetyl-CoA:acetyl-CoA C-acetyltransferase (MNXR341_i), EC 2.3.1.16, 2.3.1.9
   CoA + acetoacetyl-CoA(4-) ⇌ 2 acetyl-CoA(4-)  (intracellular)
   Genes: RPSI07_1725 or RPSI07_1730 or RPSI07_1804 or RPSI07_2825 or RPSI07_3138
   KEGG R00238

28. acetyl-CoA:phosphate acetyltransferase (MNXR4502_i), EC 2.3.1.8
   CoA + acetyl phosphate(2-) ⇌ acetyl-CoA(4-) + phosphate  (intracellular)
   Genes: RPSI07_mp1365 or MetaCyc_GJJ9_4757_MONOMER
   KEGG R00230

29. Acetyl-CoA:carbon-dioxide ligase (ADP-forming) (MNXR358_i), EC 6.4.1.2
   H(+) + malonyl-CoA(5-) + ADP + phosphate ⇌ acetyl-CoA(4-) + ATP + bicarbonate  (intracellular)
   Genes: RPSI07_0722 or RPSI07_0723 or RPSI07_1449 or RPSI07_2208 or RPSI07_mp0637 or RPSI07_mp0638
   KEGG R00742

30. citrate hydro-lyase (cis-aconitate-forming) (MNXR443_i), EC 4.2.1.3, 4.2.1.4
   H2O + cis-aconitate(3-) ⇌ citrate  (intracellular)
   Genes: RPSI07_1425 or RPSI07_mp0085 or RPSI07_mp0134 or MetaCyc_GJJ9_1438_MONOMER or MetaCyc_GJJ9_3509_MONOMER or MetaCyc_GJJ9_3556_MONOMER
   KEGG R01325

31. (R)-Methylmalonyl-CoA CoA-carbonylmutase (MNXR3604_i), EC 5.4.99.2
   succinyl-CoA(5-) ⇌ (R)-methylmalonyl-CoA(5-)  (intracellular)
   Genes: RPSI07_3174
   KEGG R00833

32. 3-Hydroxypropionyl-CoA hydro-lyase (MNXR4458_i), EC 4.2.1.116, 4.2.1.17
   H2O + acryloyl-CoA(4-) ⇌ 3-hydroxypropanoyl-CoA(4-)  (intracellular)
   Genes: RPSI07_0632 or RPSI07_3106 or RPSI07_mp0572 or MetaCyc_GJJ9_634_MONOMER
   KEGG R03045